CTP biosynthesis via de novo pathway in Enhydrobacter aerosaccus

Class: Pyrimidine metabolism. Proteins placed by automatic annotation (unreviewed entries).

Sub-pathway: UDP from UMP (UMPK route)
Step 1 of 1: UMP kinase (EC 2.7.4.22). Genes: pyrH (SAMN02745126_01227, A0A1T4KY39)
  UMP + ATP = UDP + ADP [RHEA:24400]

Sub-pathway: CTP from UDP
Step 2 of 2: CTP synthase (glutamine hydrolyzing) (EC 6.3.4.2). Genes: pyrG (SAMN02745126_01274, A0A1T4L0N2)
  UTP + L-glutamine + ATP + H2O = CTP + L-glutamate + ADP + phosphate + 2 H(+) [RHEA:26426]
  UTP + NH4(+) + ATP = CTP + ADP + phosphate + 2 H(+) [RHEA:16597]
  L-glutamine + H2O = L-glutamate + NH4(+) [RHEA:15889]
